MapMan bin: Chromatin organisation > nucleosome remodeling > ISWI chromatin remodeling complexes
Species: Anthoceros agrestis
Database: MapMan bin assignment (PLAZA 5.0)
Identifier: 12.4.2
Parent bin: Chromatin organisation > nucleosome remodeling
Child terms with annotated genes: Chromatin organisation > nucleosome remodeling > ISWI chromatin remodeling complexes > shared ATPase component (CHR11/CHR17) (1); Chromatin organisation > nucleosome remodeling > ISWI chromatin remodeling complexes > ISWI-CDM complex (1); Chromatin organisation > nucleosome remodeling > ISWI chromatin remodeling complexes > ISWI-CRA complex (3); Chromatin organisation > nucleosome remodeling > ISWI chromatin remodeling complexes > ISWI-CDD complex (1)

Chromatin organisation > nucleosome remodeling > ISWI chromatin remodeling complexes > shared ATPase component (CHR11/CHR17) (1):
- AagrBONN_evm.TU.Sc2ySwM_362.2646

Chromatin organisation > nucleosome remodeling > ISWI chromatin remodeling complexes > ISWI-CDM complex (1):
- AagrBONN_evm.TU.Sc2ySwM_344.3849

Chromatin organisation > nucleosome remodeling > ISWI chromatin remodeling complexes > ISWI-CRA complex (3):
- AagrBONN_evm.TU.Sc2ySwM_117.274
- AagrBONN_evm.TU.Sc2ySwM_344.4361
- AagrBONN_evm.TU.Sc2ySwM_362.2525

Chromatin organisation > nucleosome remodeling > ISWI chromatin remodeling complexes > ISWI-CDD complex (1):
- AagrBONN_evm.TU.Sc2ySwM_362.896
